Cytoskeleton in muscle cells - Aromatoleum bremense
KEGG pathway abre04820
Organism: Aromatoleum bremense (Prokaryotes > Bacteria > Betaproteobacteria > Aromatoleum)
Genes are placed on KEGG's reference pathway by orthology. The organism may not use every step.
Class: Cellular Processes > Cell motility

Genes:
- pbN1_39610: Cation-transporting P-type ATPase [K01539; EC 7.2.2.13]
- eno (pbN1_37270): Enolase [K01689; EC 4.2.1.11]
